Organism: Roseiarcus fermentans. Proteins placed by automatic annotation (unreviewed entries).

Sub-pathway: protein N(6)-(lipoyl)lysine from octanoyl-[acyl-carrier-protein]
Step 1 of 2: lipoyl(octanoyl) transferase (EC 2.3.1.181). Genes: lipB (DFR50_102225, A0A366FST9)
  octanoyl-[ACP] + L-lysyl-[protein] = N(6)-octanoyl-L-lysyl-[protein] + holo-[ACP] + H(+) [RHEA:17665]
Step 2 of 2: lipoyl synthase (EC 2.8.1.8). Genes: lipA (DFR50_13427, A0A366ETL2)
  [[Fe-S] cluster scaffold protein carrying a second [4Fe-4S](2+) cluster] + N(6)-octanoyl-L-lysyl-[protein] + 2 oxidized [2Fe-2S]-[ferredoxin] + 2 S-adenosyl-L-methionine + 4 H(+) = [[Fe-S] cluster scaffold protein] + N(6)-[(R)-dihydrolipoyl]-L-lysyl-[protein] + 4 Fe(3+) + 2 hydrogen sulfide + 2 5'-deoxyadenosine + 2 L-methionine + 2 reduced [2Fe-2S]-[ferredoxin] [RHEA:16585]

Pathway: protein lipoylation via endogenous pathway (protein modification) in Roseiarcus fermentans.
